Viral life cycle - HIV-1 - Streptococcus parasuis
KEGG pathway spab03250
Organism: Streptococcus parasuis (Prokaryotes > Bacteria > Bacilli > Streptococcus)
The steps and any description are KEGG's general ones. This genome's genes are matched to them by orthology.
Class: Genetic Information Processing > Information processing in viruses

## Genes
KQ224_09595: peptidylprolyl isomerase [K03767; EC 5.2.1.8]
